L-histidine degradation into L-glutamate in Cupriavidus phytorum

Class: Amino-acid degradation. Proteins placed by automatic annotation (unreviewed entries).

Sub-pathway: N-formimidoyl-L-glutamate from L-histidine
Step 1 of 3: histidine ammonia-lyase (EC 4.3.1.3). Genes: hutH (C7416_104275, A0A2W7QUE9)
  L-histidine = trans-urocanate + NH4(+) [RHEA:21232]
Step 2 of 3: urocanate hydratase (EC 4.2.1.49). Genes: hutU (C7416_104276, A0A2W7P149), hutU (C7416_103340, A0A2W7QY48)
  4-imidazolone-5-propanoate = trans-urocanate + H2O [RHEA:13101]
Step 3 of 3: imidazolonepropionase (EC 3.5.2.7). Genes: hutI (C7416_104278, A0A2W7PRL5)
  4-imidazolone-5-propanoate + H2O = N-formimidoyl-L-glutamate [RHEA:23660]

Sub-pathway: L-glutamate from N-formimidoyl-L-glutamate (hydrolase route)
Step 1 of 1: formimidoylglutamase (EC 3.5.3.8). Genes: hutG (C7416_108110, A0A2W7P407), hutG (C7416_103338, A0A2W7P9F8)
  N-formimidoyl-L-glutamate + H2O = formamide + L-glutamate [RHEA:22492]
